Organism: Thellungiella parvula
Source: PlantRegMap (part 2 of 2)
Method: promoter scan with the factor's binding motif, no further support

Genes with the motif in their promoter, continued:
Tp2g19720, Tp5g05970, Tp4g29170, Tp7g27410, Tp5g18280, Tp5g14320, Tp2g24030, Tp2g17450, Tp6g31130, Tp2g04920, Tp2g13230, Tp5g07710, Tp5g30690, Tp3g18040, Tp5g28320, Tp4g27490, Tp2g02860, Tp6g05790, Tp1g40680, Tp2g15140, Tp3g05330, Tp3g32360, Tp5g12410, Tp1g03870, Tp1g02640,
Tp4g27710, Tp6g36260, Tp3g20480, Tp1g16440, Tp1g38390, Tp2g13090, Tp6g27630, Tp5g22700, Tp1g03960, Tp6g20040, Tp7g27920, Tp1g29410, Tp1g38910, Tp4g29860, Tp6g33210, Tp4g18680, Tp4g08240, Tp5g02110, Tp3g13100, Tp4g13440, Tp7g29810, Tp1g23770, Tp1g11390, Tp2g12430, Tp6g05700,
Tp2g20040, Tp6g12150, Tp2g04900, Tp4g01590, Tp5g03490, Tp2g15440, Tp1g18680, Tp2g22000, Tp5g09500, Tp7g26610, Tp5g19930, Tp2g12500, Tp6g22330, Tp1g41100, Tp4g17590, Tp4g14640, Tp1g19130, Tp1g03390, Tp3g03030, Tp5g30780, Tp2g01470, Tp7g25260, Tp7g20390, Tp6g28470, Tp3g06110,
Tp2g28850, Tp3g33200, Tp1g18370, Tp2g23950, Tp5g21910, Tp3g09340, Tp4g23750, Tp6g28070, Tp5g14640, Tp1g28860, Tp4g23210, Tp3g23210, Tp7g00590, Tp3g00630, Tp5g12190, Tp3g02130, Tp5g00350, Tp5g15750, Tp5g01390, Tp5g29970, Tp6g35260, Tp7g06610, Tp1g22410, Tp2g01220, Tp6g36730,
Tp7g32460, Tp7g26530, Tp7g29780, Tp2g09460, Tp2g21040, Tp2g15230, Tp6g08790, Tp4g15710, Tp4g29780, Tp5g08480, Tp7g32330, Tp6g40260, Tp1g25780, Tp6g09840, Tp3g23330, Tp6g39230, Tp1g11880, Tp3g06080, Tp7g30340, Tp6g16930, Tp7g03050, Tp6g22000, Tp7g18280, Tp4g21230, Tp1g26980,
Tp2g14490, Tp2g05490, Tp4g06200, Tp4g18480, Tp5g14300, Tp7g28080, Tp5g24060, Tp4g02500, Tp1g16350, Tp3g33470, Tp3g29960, Tp6g24920, Tp6g27620, Tp5g19120, Tp2g19680, Tp2g27390, Tp6g26360, Tp7g26780, Tp3g29210, Tp5g28920, Tp5g35230, Tp6g28980, Tp3g20470, Tp7g35180, Tp5g16560,
Tp3g33460, Tp7g23070, Tp1g18580, Tp4g18420, Tp1g35380, Tp5g14810, Tp6g26190, Tp6g14830, Tp2g25350, Tp4g27830, Tp7g12200, Tp5g11070, Tp1g09290, Tp1g03860, Tp3g14730, Tp7g05110, Tp2g07230, Tp5g12040, Tp7g22450, Tp1g29380, Tp2g20310, Tp1g34610, Tp5g24040, Tp6g35130, Tp1g11930,
Tp1g01760, Tp2g30610, Tp7g34350, Tp1g26040, Tp1g31190, Tp2g26500, Tp1g29750, Tp6g19580, Tp5g16180, Tp7g28120, Tp1g28050, Tp6g26920, Tp6g14070, Tp7g32200, Tp3g12420, Tp2g05110, Tp3g12160, Tp5g00580, Tp5g34490, Tp1g18460, Tp7g20170, Tp6g35820, Tp1g08650, Tp3g19620, Tp2g17120,
Tp5g27300, Tp6g37770, Tp6g26490, Tp4g21480, Tp1g22360, Tp5g31440, Tp6g37470, Tp4g29060, Tp1g35580, Tp1g22180, Tp5g29380, Tp2g03900, Tp5g32870, Tp7g19580, Tp1g28400, Tp6g34870, Tp6g36940, Tp4g26740, Tp6g15350, Tp2g03590, Tp6g26650, Tp5g31490, Tp7g26030, Tp2g29500, Tp7g12030,
Tp5g28090, Tp3g00930, Tp6g04930, Tp6g16260, Tp3g17340, Tp1g15620, Tp1g09340, Tp1g13710, Tp2g27550, Tp4g15280, Tp6g15610, Tp6g35340, Tp2g29760, Tp1g29280, Tp1g04440, Tp5g21990, Tp5g29440, Tp7g16730, Tp5g30990, Tp1g37690, Tp2g28810, Tp7g32010, Tp5g24130, Tp3g15090, Tp1g13520,
Tp6g21600, Tp2g10970, Tp4g22070, Tp4g27730, Tp5g02780, Tp5g07790, Tp7g37190, Tp2g01190, Tp6g15340, Tp5g29030, Tp7g28410, Tp3g06000, Tp1g14510, Tp1g28740, Tp6g29500, Tp6g07310, Tp7g27240, Tp5g28540, Tp6g39540, Tp1g22170, Tp4g10110, Tp4g04360, Tp1g15360, Tp1g00670, Tp6g18940,
Tp4g15910, Tp6g34840, Tp6g15460, Tp7g06780, Tp3g09630, Tp6g22030, Tp6g03670, Tp2g23320, Tp7g20790, Tp1g08080, Tp3g22130, Tp1g20130, Tp6g30970, Tp2g09290, Tp6g22470, Tp6g40550, Tp6g15140, Tp1g03380, Tp4g00440, Tp7g21160, Tp5g35820, Tp3g00740, Tp4g19190, Tp7g01020, Tp5g35000,
Tp1g01850, Tp3g19500, Tp5g34500, Tp3g20780, Tp4g08390, Tp2g20770, Tp3g14720, Tp1g36180, Tp7g20410, Tp2g09640, Tp2g21680, Tp7g37240, Tp7g00230, Tp6g14560, Tp5g32700, Tp1g24140, Tp1g20200, Tp4g10710, Tp2g03050, Tp3g06410, Tp2g27360, Tp3g08320, Tp1g41620, Tp7g28470, Tp2g28610,
Tp7g23190, Tp1g01200, Tp4g13650, Tp1g38700, Tp3g18400, Tp5g33140, Tp3g12470, Tp2g03780, Tp7g03680, Tp7g21560, Tp6g31420, Tp6g23160, Tp3g33590, Tp1g37110, Tp2g30380, Tp3g11590, Tp1g12610, Tp4g19310, Tp6g13000, Tp7g26710, Tp1g39050, Tp5g05740, Tp6g04790, Tp4g21120, Tp3g20930,
Tp1g18910, Tp3g30180, Tp6g36090, Tp5g30240, Tp6g01390, Tp5g22740, Tp5g29150, Tp2g25340, Tp2g01140, Tp6g29020, Tp2g11980, Tp3g09640, Tp7g32440, Tp2g29740, Tp1g36630, Tp3g19660, Tp1g40520, Tp6g37430, Tp3g10470, Tp2g29040, Tp1g40960, Tp2g25760, Tp4g03960, Tp4g27030, Tp1g07560,
Tp2g07550, Tp4g20730, Tp2g10750, Tp6g26370, Tp3g13910, Tp3g21200, Tp1g04240, Tp5g19250, Tp5g29500, Tp1g19640, Tp5g30650, Tp6g02900, Tp3g21790, Tp6g33390, Tp2g12110, Tp5g12250, Tp1g12930, Tp1g03010, Tp7g26060, Tp7g20640, Tp6g00610, Tp3g01960, Tp5g23040, Tp1g19140, Tp5g01690,
Tp5g08790, Tp1g36040, Tp4g14590, Tp6g37600, Tp1g08240, Tp3g15970, Tp2g01500, Tp5g35460, Tp3g01910, Tp5g33620, Tp2g08630, Tp1g16630, Tp1g14610, Tp1g09190, Tp1g14090, Tp6g26930, Tp7g25540, Tp7g35510, Tp2g04790, Tp1g12880, Tp4g11000, Tp3g33330, Tp6g16130, Tp2g05030, Tp7g29840,
Tp5g35760, Tp5g35920, Tp5g33270, Tp1g26690, Tp3g19030, Tp5g02190, Tp5g03890, Tp5g23160, Tp4g29510, Tp6g34130, Tp5g25180, Tp3g00100, Tp1g40330, Tp3g21400, Tp1g20410, Tp1g33540, Tp3g23430, Tp3g15610, Tp7g14310, Tp2g18480, Tp1g22020, Tp6g29420, Tp1g13450, Tp3g16550, Tp1g02330,
Tp1g27730, Tp4g22990, Tp1g37040, Tp7g36560, Tp6g26460, Tp3g13540, Tp3g06770, Tp7g29220, Tp1g21510, Tp6g09340, Tp7g01230, Tp2g23710, Tp1g39020, Tp2g06610, Tp7g14980, Tp3g11930, Tp2g18720, Tp7g22940, Tp3g04700, Tp6g18240, Tp3g27460, Tp7g34760, Tp1g03570, Tp3g06310, Tp1g05440,
Tp1g39860, Tp6g03480, Tp2g10330, Tp1g02420, Tp1g19320, Tp5g22940, Tp6g31610, Tp1g04140, Tp3g03340, Tp5g09410, Tp6g36310, Tp7g32750, Tp6g03780, Tp1g36190, Tp7g34520, Tp5g01330, Tp2g11010, Tp2g04320, Tp1g19190, Tp1g22660, Tp3g04950, Tp7g30430, Tp5g26400, Tp2g15600, Tp2g12710,
Tp6g05400, Tp4g03580, Tp3g15760, Tp6g19190, Tp5g33630, Tp5g10020, Tp7g25840, Tp5g34350, Tp2g10450, Tp7g13310, Tp7g37130, Tp6g03350, Tp4g01660, Tp2g15920, Tp4g00860, Tp7g14540, Tp4g12020, Tp1g04270, Tp5g14910, Tp4g13630, Tp7g12340, Tp5g32010, Tp2g29090, Tp2g23770, Tp5g27480,
Tp3g22390, Tp6g36550, Tp4g23140, Tp1g26520, Tp7g07890, Tp3g18500, Tp4g26360, Tp4g11290, Tp4g21140, Tp1g12750, Tp5g01220, Tp6g37310, Tp5g04780, Tp3g04590, Tp7g23530, Tp2g13710, Tp6g33560, Tp5g22580, Tp2g17620, Tp2g15960, Tp6g23750, Tp7g32050, Tp5g18460, Tp1g26200, Tp7g00170,
Tp5g24920, Tp1g24170, Tp6g32570, Tp3g13750, Tp1g24870, Tp3g04690, Tp5g29370, Tp6g32730, Tp7g37510, Tp6g41220, Tp5g00710, Tp2g00610, Tp4g04680, Tp1g03260, Tp7g36870, Tp6g18320, Tp1g00810, Tp2g17940, Tp4g26970, Tp5g10850, Tp4g05010, Tp3g14850, Tp6g25530, Tp2g28270, Tp5g02490,
Tp7g18130, Tp5g10590, Tp6g00850, Tp5g05790, Tp7g30480, Tp4g14660, Tp5g13540, Tp7g00630, Tp2g28460, Tp5g07450, Tp1g27180, Tp7g31380, Tp2g12930, Tp1g07260, Tp4g22980, Tp5g35310, Tp2g04860, Tp4g27900, Tp6g07370, Tp6g34450, Tp7g32400, Tp7g04250, Tp5g31260, Tp6g25410, Tp1g17020,
Tp4g12080, Tp1g26250, Tp1g09070, Tp4g29660, Tp6g15500, Tp7g32600, Tp7g25030, Tp5g34510, Tp1g34400, Tp7g26440, Tp3g17580, Tp3g05990, Tp6g29660, Tp4g20030, Tp3g34110, Tp4g18070, Tp5g34900, Tp1g07990, Tp3g19710, Tp5g24730, Tp4g24820, Tp6g10790, Tp1g07780, Tp1g03950, Tp3g00330,
Tp7g13040, Tp5g25440, Tp1g24710, Tp6g31290, Tp7g14850, Tp2g28290, Tp3g05110, Tp4g12340, Tp5g03950, Tp3g03220, Tp2g19790, Tp2g20650, Tp5g01080, Tp1g01650, Tp6g21420, Tp1g41020, Tp1g01580, Tp2g26540, Tp1g37180, Tp5g22170, Tp3g15790, Tp3g23860, Tp2g14530, Tp1g23660, Tp3g17570,
Tp1g23560, Tp6g03440, Tp1g04370, Tp6g23190, Tp2g03610, Tp5g25650, Tp3g02550, Tp7g36020, Tp6g05820, Tp5g19590, Tp3g32380, Tp7g25850, Tp6g33920, Tp1g00040, Tp4g11170, Tp5g30940, Tp2g11860, Tp4g02980, Tp3g06600, Tp5g02580, Tp3g22380, Tp2g04460, Tp4g11920, Tp6g17520, Tp7g11520,
Tp2g23810, Tp2g09000, Tp4g08370, Tp3g09580, Tp4g05550, Tp1g41500, Tp6g13540, Tp4g16250, Tp4g20600, Tp7g11450, Tp6g30600, Tp4g13470, Tp5g33380, Tp7g35120, Tp6g32640, Tp5g33160, Tp2g05940, Tp3g21760, Tp4g24690, Tp3g03330, Tp2g09560, Tp3g23080, Tp4g10920, Tp5g32850, Tp7g37030,
Tp6g12350, Tp6g11150, Tp7g07500, Tp5g33010, Tp1g00380, Tp1g21180, Tp6g26520, Tp3g27450, Tp4g02950, Tp3g04060, Tp6g06450, Tp1g33070, Tp2g11880, Tp4g12270, Tp7g33390, Tp1g14160, Tp6g18970, Tp2g20020, Tp7g24960, Tp3g16150, Tp5g29390, Tp1g40190, Tp1g02700, Tp5g12860, Tp7g19700,
Tp4g10330, Tp3g12370, Tp7g06200, Tp2g09920, Tp3g09440, Tp5g27970, Tp3g08170, Tp7g10480, Tp6g23260, Tp7g10960, Tp1g22760, Tp3g01930, Tp7g25740, Tp6g08900, Tp7g04350, Tp2g02050, Tp1g01730, Tp7g28810, Tp7g24970, Tp1g04380, Tp2g29780, Tp4g00150, Tp5g03780, Tp6g27500, Tp6g30660,
Tp1g00950, Tp1g26320, Tp1g07010, Tp4g29640, Tp2g21690, Tp7g05520, Tp5g16130, Tp5g00330, Tp4g09790, Tp1g16040, Tp7g14620, Tp6g03900, Tp5g07380, Tp2g20320, Tp5g13410, Tp7g03810, Tp5g07080, Tp1g12560, Tp2g23970, Tp6g34730, Tp5g33200, Tp6g37930, Tp6g18450, Tp3g30640, Tp5g22030,
Tp6g15960, Tp1g25610, Tp5g07350, Tp3g29340, Tp2g27280, Tp5g02220, Tp2g11640, Tp4g03830, Tp7g32480, Tp6g04380, Tp3g15150, Tp2g27020, Tp2g28830, Tp2g21060, Tp4g19950, Tp7g18750, Tp4g27930, Tp5g31530, Tp2g24010, Tp4g22190, Tp7g27760, Tp1g38740, Tp5g14680, Tp7g24180, Tp6g30770,
Tp3g02100, Tp5g24140, Tp7g16080, Tp4g28800, Tp7g36720, Tp3g12970, Tp7g22980, Tp7g29350, Tp2g25620, Tp6g25670, Tp3g15620, Tp2g09410, Tp4g10820, Tp4g28200, Tp2g09510, Tp7g33860, Tp5g19910, Tp1g14370, Tp3g02540, Tp6g04910, Tp7g25870, Tp2g28930, Tp7g32880, Tp7g34400, Tp1g35480,
Tp4g27210, Tp3g04470, Tp5g08640, Tp2g01310, Tp4g29180, Tp4g12660, Tp3g16790, Tp3g09520, Tp7g20810, Tp7g37480, Tp1g24650, Tp5g10350, Tp1g40790, Tp2g29900, Tp7g28900, Tp5g04160, Tp6g30800, Tp2g09810, Tp6g18560, Tp6g28180, Tp6g35770, Tp1g33520, Tp5g09920, Tp2g01100, Tp3g23980,
Tp2g27300, Tp4g23150, Tp1g26890, Tp3g10320, Tp7g27960, Tp5g05870, Tp2g14240, Tp2g16520, Tp2g28550, Tp3g22360, Tp1g26160, Tp7g21980, Tp4g28930, Tp2g19950, Tp1g17920, Tp6g26200, Tp6g27780, Tp4g11910, Tp3g08140, Tp5g35410, Tp1g04470, Tp1g07840, Tp1g13160, Tp5g28210, Tp6g32420,
Tp1g28170, Tp4g04690, Tp5g12750, Tp6g24370, Tp7g21140, Tp2g02170, Tp1g08550, Tp4g05330, Tp1g22680, Tp1g39330, Tp1g26280, Tp3g01580, Tp7g01130, Tp3g02420, Tp3g19440, Tp2g25880, Tp5g35010, Tp3g18380, Tp2g25870, Tp1g20840, Tp4g20250, Tp5g31420, Tp4g08740, Tp3g01780, Tp3g05660,
Tp2g03520, Tp7g04010, Tp5g30900, Tp2g05840, Tp6g06760, Tp5g08460, Tp4g29330, Tp4g24950, Tp1g01660, Tp6g29560, Tp2g26840, Tp4g27610, Tp5g24700, Tp4g23460, Tp4g19870, Tp3g20160, Tp1g13510, Tp1g21190, Tp1g38520, Tp4g30060, Tp6g07060, Tp2g23580, Tp6g21000, Tp4g17870, Tp5g27280,
Tp3g12860, Tp6g36150, Tp6g08150, Tp7g18600, Tp4g28010, Tp6g04920, Tp4g11670, Tp1g19460, Tp6g35430, Tp7g14240, Tp1g38320, Tp5g06970, Tp6g30860, Tp6g03800, Tp4g08660, Tp4g30030, Tp2g30340, Tp2g18740, Tp7g20980, Tp5g33680, Tp1g28070, Tp4g22100, Tp6g14480, Tp4g10950, Tp4g23060,
Tp3g33560, Tp7g08460, Tp1g10370, Tp7g34290, Tp7g19670, Tp1g05410, Tp6g24190, Tp7g16860, Tp2g25100, Tp5g32630, Tp1g15350, Tp3g11220, Tp6g26010, Tp3g06810, Tp2g26680, Tp2g05330, Tp4g20070, Tp3g17980, Tp1g04720, Tp3g15510, Tp7g34610, Tp1g30260, Tp1g26900, Tp3g23480, Tp1g11830,
Tp4g20560, Tp1g34210, Tp4g15620, Tp6g38500, Tp5g13290, Tp5g12760, Tp7g00260, Tp6g14740, Tp1g15910, Tp1g32510, Tp6g30340, Tp4g09970, Tp6g34500, Tp3g21350, Tp5g12720, Tp6g33590, Tp7g36640, Tp1g08630, Tp2g16710, Tp5g01300, Tp6g33990, Tp5g34410, Tp3g07200, Tp5g25200, Tp5g14670,
Tp4g23450, Tp3g29570, Tp3g30410, Tp7g28760, Tp6g24570, Tp5g15980, Tp3g01520, Tp7g13990, Tp5g30980, Tp3g07110, Tp1g04830, Tp3g16090, Tp6g38110, Tp6g15820, Tp1g25640, Tp7g15840, Tp5g16280, Tp4g14870, Tp6g13010, Tp6g36300, Tp1g36740, Tp4g27630, Tp6g07050, Tp1g36120, Tp7g22900,
Tp7g11730, Tp3g20760, Tp1g03430, Tp4g13410, Tp7g03750, Tp1g13790, Tp3g01380, Tp5g01910, Tp7g15270, Tp5g17440, Tp4g01640, Tp6g36100, Tp1g01620, Tp1g15860, Tp3g04800, Tp2g19610, Tp7g18310, Tp7g31000, Tp2g02390, Tp6g15080, Tp5g06380, Tp2g28020, Tp4g19580, Tp1g40800, Tp1g29600,
Tp2g07610, Tp2g00930, Tp6g20490, Tp1g23350, Tp5g05130, Tp5g24990, Tp6g34920, Tp7g31520, Tp6g17530, Tp5g29190, Tp2g05000, Tp7g12850, Tp2g16680, Tp5g30050, Tp2g29100, Tp4g14020, Tp6g31240, Tp3g06900, Tp6g18820, Tp7g26750, Tp1g00060, Tp1g38000, Tp6g37500, Tp1g20380, Tp5g23000,
Tp2g22900, Tp6g20430, Tp3g00780, Tp3g02300, Tp1g38190, Tp1g26800, Tp6g30040, Tp3g33760, Tp1g21240, Tp4g00690, Tp7g16830, Tp6g33300, Tp7g36450, Tp4g24630, Tp1g14800, Tp7g18620, Tp6g37820, Tp1g12890, Tp3g21180, Tp7g15810, Tp7g00460, Tp6g22680, Tp7g30650, Tp1g20820, Tp6g24330,
Tp5g10180, Tp7g18960, Tp7g05690, Tp6g35320, Tp6g04170, Tp3g22430, Tp7g13630, Tp5g24370, Tp3g04770, Tp5g01350, Tp5g35390, Tp5g15640, Tp6g37590, Tp1g19660, Tp2g29830, Tp5g06500, Tp1g06550, Tp2g18250, Tp1g36640, Tp1g36890, Tp2g26440, Tp3g02190, Tp5g30260, Tp1g18110, Tp7g18720,
Tp4g00220, Tp6g19710, Tp5g13620, Tp2g15680, Tp2g24290, Tp3g13800, Tp6g30460, Tp2g23730, Tp2g02940, Tp5g03450, Tp6g17340, Tp7g16150, Tp6g02420, Tp6g23270, Tp5g25110, Tp6g05580, Tp6g05630, Tp1g15720, Tp1g14530, Tp1g40660, Tp3g23540, Tp2g04420, Tp3g02860, Tp1g20990, Tp5g15220,
Tp1g01570, Tp2g28080, Tp2g06560, Tp6g31630, Tp4g26070, Tp4g26550, Tp1g14650, Tp6g23540, Tp5g02890, Tp4g26260, Tp2g17440, Tp2g08830, Tp7g31910, Tp5g21300, Tp5g17280, Tp4g28720, Tp2g14970, Tp7g16380, Tp5g00460, Tp5g10670, Tp5g16440, Tp3g15010, Tp1g22850, Tp5g23640, Tp5g08140,
Tp5g07370, Tp2g28130, Tp4g26290, Tp4g15820, Tp1g38370, Tp7g24590, Tp4g02410, Tp3g16310, Tp2g21830, Tp3g30790, Tp1g10010, Tp6g31150, Tp1g18810, Tp1g28720, Tp6g06990, Tp1g25000, Tp6g31760, Tp7g32910, Tp3g29350, Tp7g20690, Tp6g16020, Tp2g23790, Tp2g30480, Tp5g06660, Tp7g12300,
Tp1g14750, Tp4g16940, Tp4g29100, Tp5g28850, Tp5g09510, Tp5g02530, Tp1g29010, Tp1g14020, Tp6g06230, Tp2g13520, Tp1g40580, Tp4g14710, Tp6g04940, Tp3g01640, Tp6g18410, Tp3g30490, Tp1g17240, Tp5g25610, Tp3g30800, Tp4g15070, Tp2g08720, Tp3g20660, Tp7g14780, Tp4g15170, Tp7g06520,
Tp4g16730, Tp2g18470, Tp5g31690, Tp4g20060, Tp4g01500, Tp2g23130, Tp5g03930, Tp4g19270, Tp5g30200, Tp3g14090, Tp1g09940, Tp6g28100, Tp4g03750, Tp4g16520, Tp4g14120, Tp5g05900, Tp6g33120, Tp7g30520, Tp5g00750, Tp1g37300, Tp6g03130, Tp5g21810, Tp3g30950, Tp4g28310, Tp5g14430,
Tp6g34670, Tp4g26230, Tp1g16650, Tp1g36490, Tp4g22010, Tp6g34550, Tp1g27980, Tp5g24470, Tp7g14810, Tp1g07380, Tp6g07040, Tp3g00070, Tp3g09760, Tp2g24160, Tp6g15760, Tp4g13510, Tp6g11000, Tp5g28750, Tp6g35890, Tp3g10300, Tp1g00160, Tp5g34480, Tp1g03490, Tp2g02130, Tp7g26820,
Tp2g19990, Tp2g01510, Tp1g29830, Tp6g01140, Tp2g02330, Tp7g21100, Tp1g27820, Tp5g09020, Tp3g27080, Tp1g41480, Tp6g00910, Tp1g08000, Tp2g19590, Tp3g32260, Tp2g17410, Tp5g26840, Tp6g00070, Tp6g36080, Tp2g24770, Tp7g22740, Tp6g19760, Tp3g14620, Tp6g21510, Tp5g04960, Tp6g27450,
Tp2g09580, Tp1g41540, Tp1g22600, Tp6g16740, Tp6g23110, Tp2g12650, Tp7g20930, Tp5g01770, Tp2g29380, Tp2g15810, Tp3g31290, Tp2g04610, Tp4g16720, Tp2g07540, Tp3g29440, Tp1g15650, Tp4g22830, Tp4g18270, Tp2g02810, Tp3g14830, Tp3g10080, Tp7g33940, Tp4g21110, Tp5g11090, Tp7g21010,
Tp2g27900, Tp2g28280, Tp5g17020, Tp6g18370, Tp2g21410, Tp1g28660, Tp3g06580, Tp1g29810, Tp5g25680, Tp6g31870, Tp6g23010, Tp6g29280, Tp3g33940, Tp2g12200, Tp6g25140, Tp5g30170, Tp7g18770, Tp5g05560, Tp7g23840, Tp1g30290, Tp2g14270, Tp7g19730, Tp6g34300, Tp7g19590, Tp1g38970,
Tp6g24390, Tp3g10720, Tp5g08240, Tp1g08750, Tp6g13550, Tp1g19020, Tp3g10420, Tp1g00630, Tp1g02990, Tp4g17410, Tp5g22270, Tp4g16770, Tp5g00390, Tp7g22210, Tp2g16220, Tp5g05060, Tp2g10540, Tp7g24490, Tp3g11840, Tp6g19070, Tp3g02080, Tp5g05650, Tp4g19090, Tp2g13890, Tp5g14280,
Tp7g02350, Tp7g37300, Tp6g19050, Tp3g07020, Tp2g21910, Tp5g24110, Tp6g01620, Tp5g06280, Tp1g03980, Tp6g08030, Tp7g26170, Tp7g01290, Tp4g15480, Tp5g03080, Tp7g14890, Tp1g07180, Tp7g00190, Tp1g01770, Tp6g35240, Tp5g02980, Tp5g05400, Tp5g35610, Tp5g34440, Tp6g15880, Tp5g16750,
Tp4g25210, Tp3g16910, Tp3g11670, Tp5g06070, Tp4g13490, Tp4g00140, Tp1g26180, Tp6g27530, Tp6g15430, Tp5g07300, Tp6g19400, Tp6g00540, Tp5g04250, Tp7g31440, Tp4g16220, Tp1g36770, Tp3g18680, Tp7g22620, Tp2g15280, Tp7g26010, Tp4g13800, Tp4g14160, Tp5g30860, Tp1g24080, Tp3g24330,
Tp6g06830, Tp4g15510, Tp5g32730, Tp6g08810, Tp2g17730, Tp3g31620, Tp5g17220, Tp3g01010, Tp3g02120, Tp3g18540, Tp1g33940, Tp2g30600, Tp7g01740, Tp3g33770, Tp2g11360, Tp1g09590, Tp1g25180, Tp5g24450, Tp5g03020, Tp3g19200, Tp4g00880, Tp2g03160, Tp7g22930, Tp4g07370, Tp6g19250,
Tp4g28410, Tp5g25050, Tp2g07010, Tp6g27940, Tp6g20160, Tp6g28340, Tp4g16820, Tp3g05820, Tp3g00080, Tp1g21920, Tp4g24810, Tp3g17090, Tp6g00110, Tp7g32610, Tp4g20990, Tp3g09590, Tp7g37350, Tp1g39890, Tp7g29860, Tp7g08470, Tp2g21030, Tp6g38240, Tp3g14140, Tp1g25790, Tp1g02060,
Tp5g31830, Tp1g15020, Tp3g21980, Tp7g16060, Tp6g36240, Tp1g01880, Tp3g05480, Tp6g41090, Tp7g37450, Tp3g20540, Tp4g25540, Tp3g05090, Tp1g18540, Tp4g12000, Tp5g20320, Tp6g20370, Tp1g40770, Tp7g31790, Tp6g39050, Tp7g19550, Tp5g23170, Tp5g02360, Tp2g08530, Tp5g31290, Tp5g08060,
Tp6g34990, Tp1g20040, Tp3g15890, Tp4g27700, Tp7g34790, Tp3g24210, Tp1g03410, Tp5g00950, Tp5g14390, Tp1g37790, Tp5g29110, Tp4g18470, Tp6g40160, Tp1g14860, Tp2g30700, Tp7g33100, Tp2g19600, Tp1g32600, Tp2g10890, Tp6g27290, Tp4g21270, Tp1g29440, Tp3g07740, Tp3g18880, Tp4g24460,
Tp5g28040, Tp6g16400, Tp4g04460, Tp6g04060, Tp7g34830, Tp2g11850, Tp5g07420, Tp6g17610, Tp5g02020, Tp5g24120, Tp3g33370, Tp6g16150, Tp6g36740, Tp1g06920, Tp1g41190, Tp7g17900, Tp7g28180, Tp7g12860, Tp7g14430, Tp1g07040, Tp3g15910, Tp1g40400, Tp3g13020, Tp3g05550, Tp1g14940,
Tp1g13850, Tp3g13080, Tp3g23840, Tp2g16300, Tp6g37250, Tp1g01890, Tp1g23600, Tp2g13200, Tp2g02740, Tp2g07720, Tp6g41160, Tp4g24700, Tp2g25140, Tp1g28020, Tp6g18500, Tp3g23440, Tp6g26450, Tp6g24590, Tp1g25340, Tp7g34030, Tp3g19270, Tp5g15840, Tp2g14080, Tp3g05600, Tp3g15390,
Tp4g20000, Tp6g35020, Tp2g22190, Tp6g27280, Tp6g05130, Tp3g32210, Tp1g26230, Tp4g30020, Tp5g13140, Tp6g24790, Tp6g19020, Tp4g15520, Tp1g20350, Tp1g39900, Tp7g23760, Tp1g37580, Tp6g33690, Tp3g03880, Tp1g12870, Tp5g23010, Tp5g30230, Tp6g12340, Tp6g27130, Tp4g18860, Tp3g32900,
Tp6g01450, Tp2g27640, Tp5g34140, Tp5g14500, Tp4g02930, Tp6g12050, Tp1g09850, Tp1g22080, Tp3g21920, Tp4g15650, Tp2g04680, Tp7g30060, Tp1g15800, Tp6g34490, Tp6g24660, Tp5g25430, Tp5g07780, Tp5g29830, Tp4g02520, Tp6g25210, Tp6g11200, Tp3g13900, Tp6g21750, Tp4g29930, Tp3g15110,
Tp7g16620, Tp2g06210, Tp1g39880, Tp1g13020, Tp7g08250, Tp1g34900, Tp6g28190, Tp3g10550, Tp2g17480, Tp5g31460, Tp7g21630, Tp2g01820, Tp1g09050, Tp1g01090, Tp5g02710, Tp6g34370, Tp3g09420, Tp1g04350, Tp6g27960, Tp6g17980, Tp5g35830, Tp1g38440, Tp1g15500, Tp4g05960, Tp4g05200,
Tp1g15100, Tp5g06890, Tp7g25600, Tp1g30470, Tp3g09660, Tp5g26440, Tp3g05510, Tp7g05640, Tp4g28400, Tp3g17590, Tp1g23590, Tp5g09030, Tp5g05090, Tp2g09960, Tp4g11700, Tp2g23120, Tp2g07620, Tp4g00990, Tp5g10420, Tp4g26180, Tp1g07690, Tp5g27260, Tp3g32340, Tp6g18880, Tp7g29110,
Tp5g04830, Tp5g07010, Tp6g26020

Regulon: Tp2g29720 targets
